EMBL GEMs Nocardia vinacea NBRC 16497: Starch and sucrose metabolism
Organism: Nocardia vinacea NBRC 16497
3 reactions and 3 genes.
The model file names no subsystems; reactions are grouped by the subsystem or pathway that their identifiers have in BiGG, VMH, KEGG or MetaCyc, so a group may be only a fragment of its pathway.

- H2O + Cellobiose → 2 D-Glucose in the cytosol. Beta-glucosidase (EC 3.2.1.74), encoded by WP_040687405.1.
- H2O + Maltose → 2 D-Glucose in the cytosol. Alpha glucosidase (EC 3.2.1.20), encoded by WP_040687595.1.
- Maltose + Phosphate → D-Glucose + Beta D Glucose 1 phosphate in the cytosol. Maltose phosphorylase (EC 2.4.1.8), encoded by WP_040694540.1.

Genes: WP_040687405.1, WP_040687595.1, WP_040694540.1